RAB4B
Organism: Homo sapiens
Evidence: text mining, prediction, high-throughput screens or automatic expansion of pathway diagrams; not curated as such by hand
Identifier: P61018
Protein name: Ras-related protein Rab-4B

Text-mined or predicted regulation:
- Transcription factors without a cited paper, each regulates transcription of RAB4B: CEBPA, E2F1, ETS1, TFAP2C [PAZAR, DoRothEA confidence D]; CEBPZ [ReMap, DoRothEA confidence D]; ELF1, NFYB, SP1 [ENCODE-proximal]; FOS [ENCODE-proximal, JASPAR, PAZAR, DoRothEA confidence C]; IRF3 [ARACNe-GTEx, ReMap, DoRothEA confidence C]; NFYA [ENCODE-proximal, ReMap, DoRothEA confidence D]; RFX5 [ENCODE-proximal, HOCOMOCO, ReMap, DoRothEA confidence C]